A KEGG organism pathway
Organism: Mangrovimonas cancribranchiae (Prokaryotes > Bacteria > Bacteroidota > Mangrovimonas)
Projected from a reference pathway through KEGG orthologs, so not all of it need apply to this organism.
Only part of this genome's gene assignments is listed here.

[Reaction sequence 1 (genes listed for only part of it)]
Step 1: D-Fructose 6-phosphate <=> D-Mannose 6-phosphate. Reaction R00772.
Step 2: D-Mannose 6-phosphate <=> D-Mannose 1-phosphate (R01818, EC 5.4.2.8). Catalysed by phosphomannomutase: glmM (R3L15_05125).
Step 3: D-Mannose 1-phosphate => GDP-mannose. GTP + D-Mannose 1-phosphate <=> Diphosphate + GDP-mannose (R00885, EC 2.7.7.13). Catalysed by mannose-1-phosphate guanylyltransferase: R3L15_03095.

[Further reactions]
D-Fructose 6-phosphate => D-Fructose 1,6-bisphosphate. ATP + D-Fructose 6-phosphate <=> ADP + D-Fructose 1,6-bisphosphate (R00756, EC 2.7.1.11). Catalysed by 6-phosphofructokinase 1: pfkA (R3L15_06550).
D-Fructose 1,6-bisphosphate => D-Fructose 6-phosphate. D-Fructose 1,6-bisphosphate + H2O <=> D-Fructose 6-phosphate + Orthophosphate (R00762, EC 3.1.3.11). Catalysed by fructose-1,6-bisphosphatase I: fbp (R3L15_12165).
D-Fructose 1,6-bisphosphate <=> D-Glyceraldehyde 3-phosphate. D-Fructose 1,6-bisphosphate <=> Glycerone phosphate + D-Glyceraldehyde 3-phosphate (R01068, EC 4.1.2.13). Catalysed by fructose-bisphosphate aldolase, class II: fbaA (R3L15_01660).
D-Glyceraldehyde 3-phosphate <=> Glycerone phosphate (R01015, EC 5.3.1.1). Catalysed by triosephosphate isomerase (TIM): tpiA (R3L15_03400).
D-Fructose 1-phosphate <=> Glycerone phosphate + D-Glyceraldehyde (R02568, EC 4.1.2.13). Catalysed by fructose-bisphosphate aldolase, class II: fbaA.
alpha-D-Glucose <=> D-Fructose (R00878, EC 5.3.1.5). Catalysed by xylose isomerase: xylA (R3L15_10570).
D-Allose 6-phosphate <=> D-Allulose 6-phosphate (R09030, EC 5.3.1.6). Catalysed by ribose 5-phosphate isomerase B: rpiB (R3L15_13505).

This pathway is Fructose and mannose metabolism - Mangrovimonas cancribranchiae.
KEGG pathway mcaa00051
Class: Metabolism > Carbohydrate metabolism

[Modules complete in this genome]
GDP-Man biosynthesis, Fru-6P => GDP-Man (M01000)
